Organism: Cucumis sativus L.
Source: MapMan bin assignment (PLAZA 5.0)

Genes assigned to this bin (1):
- CsaV3_3G001280

MapMan bin: Vesicle trafficking > endocytic trafficking > ESCRT-mediated sorting > ESCRT-II complex > component VPS25
Identifier: 22.4.1.2.2
Parent bin: Vesicle trafficking > endocytic trafficking > ESCRT-mediated sorting > ESCRT-II complex
